# Cellular respiration > oxidative phosphorylation > NADH dehydrogenase complex > assembly > assembly factor (NDUFAF3)

Organism: Manihot esculenta
Source: MapMan bin assignment (MapMan store resource 540)

Genes assigned to this bin (1):
- LOC110615505 (NADH dehydrogenase [ubiquinone] 1 alpha subcomplex assembly factor 3)

Identifier: 2.4.1.5.4
Parent bin: Cellular respiration > oxidative phosphorylation > NADH dehydrogenase complex > assembly
